L-valine biosynthesis in Penicillium freii

Class: Amino-acid biosynthesis. Proteins placed by automatic annotation (unreviewed entries).

Sub-pathway: L-valine from pyruvate
Step 1 of 4: acetolactate synthase (EC 2.2.1.6). Genes: ACN42_g3737 (A0A101MMM1)
  2 pyruvate + H(+) = (2S)-2-acetolactate + CO2 [RHEA:25249]
Step 2 of 4: ketol-acid reductoisomerase (NADP(+)) (EC 1.1.1.86); ketol-acid reductoisomerase [NAD(P)(+)] (EC 1.1.1.383). Genes: ACN42_g8215 (A0A117NMA7)
  (2R)-2,3-dihydroxy-3-methylbutanoate + NADP(+) = (2S)-2-acetolactate + NADPH + H(+) [RHEA:22068]
  (2R,3R)-2,3-dihydroxy-3-methylpentanoate + NADP(+) = (S)-2-ethyl-2-hydroxy-3-oxobutanoate + NADPH + H(+) [RHEA:13493]
Step 3 of 4: dihydroxy-acid dehydratase (EC 4.2.1.9). Genes: ACN42_g2894 (A0A101MPB3)
  (2R)-2,3-dihydroxy-3-methylbutanoate = 3-methyl-2-oxobutanoate + H2O [RHEA:24809]
  (2R,3R)-2,3-dihydroxy-3-methylpentanoate = (S)-3-methyl-2-oxopentanoate + H2O [RHEA:27694]
Step 3 of 4: dihydroxy-acid dehydratase (EC 4.2.1.9). Genes: ACN42_g10100 (A0A101MAP1)
  (2R,3R)-2,3-dihydroxy-3-methylpentanoate = (S)-3-methyl-2-oxopentanoate + H2O [RHEA:27694]
  (2R)-2,3-dihydroxy-3-methylbutanoate = 3-methyl-2-oxobutanoate + H2O [RHEA:24809]

Not placed at a step:
Other members. Genes: ACN42_g1705 (A0A101MRL1)
